Thiamine metabolism in Acinetobacter sp. (strain ADP1)
Subsystem of Path2Models BMID000000140771, a genome-scale metabolic model of Acinetobacter sp. (strain ADP1). It holds 11 reactions and 16 genes.
The model assigns no subsystems; reactions are grouped by the KEGG pathway of their KEGG reaction, so a group may be only a fragment of its pathway. Arrows are two-way because the pipeline did not curate directions.

1. Thiamin hydrolase, EC 3.5.99.2
   H2O + Thiamine <=> H(+) + 4-amino-5-hydroxymethyl-2-methylpyrimidine + 5-(2-hydroxyethyl)-4-methylthiazole  (intracellular)
   Genes: tenA

2. R03472
   4-amino-5-hydroxymethyl-2-methylpyrimidine <=> 5-amino-1-(5-phosphonato-D-ribosyl)imidazol-3-ium  (intracellular)
   Genes: thiC

3. ATP:4-amino-5-hydroxymethyl-2-methylpyrimidine 5-phosphotransferase, EC 2.7.1.49
   H(+) + ADP + 4-amino-2-methyl-5-phosphonatomethylpyrimidine(2-) <=> ATP + 4-amino-5-hydroxymethyl-2-methylpyrimidine  (intracellular)
   Genes: ACIAD_RS04040

4. ATP:4-methyl-5-(2-hydroxyethyl)-thiazole 2-phosphotransferase, EC 2.7.1.50
   H(+) + ADP + 4-methyl-5-(2-phosphonatooxyethyl)thiazole(2-) <=> ATP + 5-(2-hydroxyethyl)-4-methylthiazole  (intracellular)
   Genes: thiM or MetaCyc_GJVV_1905_MONOMER

5. glycine oxidase, EC 1.4.3.19
   2-iminoacetate <=> glycine  (intracellular)
   Genes: ACIAD_RS04260

6. L-cysteine:[ThiI] sulfurtransferase, EC 2.8.1.7
   L-cysteine zwitterion + [Enzyme]-cysteine <=> L-alanine zwitterion + [Enzyme]-S-sulfanylcysteine  (intracellular)
   Genes: ACIAD_RS06480 or ACIAD_RS07255

7. ATP:4-amino-2-methyl-5-phosphomethylpyrimidine phosphotransferase, EC 2.7.4.7
   2-Methyl-4-amino-5-hydroxymethylpyrimidine diphosphate + ADP <=> ATP + 4-amino-2-methyl-5-phosphonatomethylpyrimidine(2-)  (intracellular)
   Genes: ACIAD_RS04040 or MetaCyc_GJVV_825_MONOMER

8. 2-methyl-4-amino-5-hydroxymethylpyrimidine-diphosphate:4-methyl-5-(2-phosphoethyl)-thiazole 2-methyl-4-aminopyridine-5-methenyltransferase, EC 2.5.1.3
   H(+) + 2-Methyl-4-amino-5-hydroxymethylpyrimidine diphosphate + 4-methyl-5-(2-phosphonatooxyethyl)thiazole(2-) <=> diphosphate(3-) + thiamine(1+) monophosphate(2-)  (intracellular)
   Genes: thiE or MetaCyc_GJVV_2103_MONOMER or MetaCyc_GJVV_1134_MONOMER

9. ATP:thiamin-phosphate phosphotransferase, EC 2.7.4.16
   ATP + thiamine(1+) monophosphate(2-) <=> ADP + Thiamine diphosphate  (intracellular)
   Genes: thiL or MetaCyc_GJVV_3306_MONOMER

10. Thiamin diphosphate phosphohydrolase, EC 3.6.1.15
   H2O + Thiamine diphosphate <=> H(+) + thiamine(1+) monophosphate(2-) + phosphate  (intracellular)
   Genes: thiL

11. 1-Deoxy-D-xylulose-5-phosphate pyruvate-lyase (carboxylating), EC 2.2.1.7
   H(+) + pyruvate + D-glyceraldehyde 3-phosphate <=> CO(2) + 1-deoxy-D-xylulose 5-phosphate(2-)  (intracellular)
   Genes: dxs or MetaCyc_GJVV_3016_MONOMER